Suberin biosynthesis

Organism: Solanum tuberosum
Source: Plant Reactome R-STU-1119418; GO: suberin biosynthetic process (GO:0010345)

Inferred computationally, by protein orthology, from the curated rice pathway; names of forms and residue numbers follow that pathway's proteins.

Part of: Secondary metabolism

Steps, following the curated links (steps without a link are placed after those that make their inputs):

1. Phenylalanine ammonia-lyase
L-Phe => NH3 + trans-cinnamate
Location: cytosol
Enzyme or catalyst: Homologues of phenylalanine ammonia-lyase (LOC_OS04G43760.1), phenylalanine ammonia-lyase activity (EC 4.3.1.24)
Where:
  L-Phe = L-phenylalanine zwitterion
  trans-cinnamate = trans-cinnamic acid
  Homologues of phenylalanine ammonia-lyase (LOC_OS04G43760.1) = any of LOC102596891, LOC102597781, LOC102582618, LOC107057661, LOC102596343, LOC102605661, PGSC0003DMG400031365, PAL
Follows, from another pathway: aromatic amino acid transferase (in Phenylalanine biosynthesis I)
Next: step 2

2. Trans-cinnamate 4-monooxygenase
trans-cinnamate + O2 + NADPH + H+ => H2O + NADP+ + 4-coumarate
Location: cytosol
Enzyme or catalyst: Homologues of cytochrome P450 (LOC_OS05G25640.1), trans-cinnamate 4-monooxygenase activity (EC 1.14.14.91)
Where:
  4-coumarate = trans-4-coumaric acid
  Homologues of cytochrome P450 (LOC_OS05G25640.1) = any of PGSC0003DMG402030469, PGSC0003DMG401030469

3. ferulate+coenzyme A+ATP->feruloyl-CoA+AMP+diphosphate
ATP + CoA-SH + ferulate => AMP + PPi + feruloyl-CoA
Location: cytosol
Enzyme or catalyst: AMP-binding domain containing protein (LOC_OS02G46970.1), CoA-ligase activity
Where:
  CoA-SH = coenzyme A(4-)
  ferulate = trans-ferulic acid
  feruloyl-CoA = trans-feruloyl-CoA
  AMP-binding domain containing protein (LOC_OS02G46970.1) = any of LOC102581073, Homologues of 4 coumarate-CoA ligase like 1 (LOC_OS08G14760.1)
  Homologues of 4 coumarate-CoA ligase like 1 (LOC_OS08G14760.1) = any of LOC102594991, PGSC0003DMG400014223, LOC102584603, LOC102589212

4. caffeate+coenzyme A+ATP->caffeoyl-CoA+AMP+diphosphate
ATP + CoA-SH + caffeate => AMP + PPi + caffeoyl-CoA
Location: cytosol
Enzyme or catalyst: AMP-binding domain containing protein (LOC_OS02G46970.1), CoA-ligase activity
Where:
  caffeate = cis-caffeic acid

Members (15): LOC102581073, LOC102582618, LOC102584603, LOC102589212, LOC102594991, LOC102596343, LOC102596891, LOC102597781, LOC102605661, LOC107057661, PAL, PGSC0003DMG400014223, PGSC0003DMG400031365, PGSC0003DMG401030469, PGSC0003DMG402030469